UMP biosynthesis via de novo pathway in Haloplanus vescus

Class: Pyrimidine metabolism. Proteins placed by automatic annotation (unreviewed entries).

Sub-pathway: (S)-dihydroorotate from bicarbonate
Step 1 of 3: carbamoyl-phosphate synthase (glutamine-hydrolyzing) (EC 6.3.5.5); glutaminase (EC 3.5.1.2). Genes: carA (SAMN04488065_1643, A0A1H3Y5V0)
  hydrogencarbonate + L-glutamine + 2 ATP + H2O = carbamoyl phosphate + L-glutamate + 2 ADP + phosphate + 2 H(+) [RHEA:18633]
  L-glutamine + H2O = L-glutamate + NH4(+) [RHEA:15889]
Step 1 of 3: carbamoyl-phosphate synthase (glutamine-hydrolyzing) (EC 6.3.5.5); carbamoyl-phosphate synthase (ammonia) (EC 6.3.4.16). Genes: carB (SAMN04488065_1762, A0A1H3YAF8)
  hydrogencarbonate + L-glutamine + 2 ATP + H2O = carbamoyl phosphate + L-glutamate + 2 ADP + phosphate + 2 H(+) [RHEA:18633]
  hydrogencarbonate + NH4(+) + 2 ATP = carbamoyl phosphate + 2 ADP + phosphate + 2 H(+) [RHEA:18029]
Step 2 of 3: aspartate carbamoyltransferase (EC 2.1.3.2). Genes: pyrB (SAMN04488065_0365, A0A1H3VX77)
  carbamoyl phosphate + L-aspartate = N-carbamoyl-L-aspartate + phosphate + H(+) [RHEA:20013]
Step 3 of 3: dihydroorotase (EC 3.5.2.3). Genes: pyrC (SAMN04488065_1418, A0A1H3X8S1)
  (S)-dihydroorotate + H2O = N-carbamoyl-L-aspartate + H(+) [RHEA:24296]

Sub-pathway: orotate from (S)-dihydroorotate (quinone route)
Step 1 of 1: dihydroorotate dehydrogenase (quinone) (EC 1.3.5.2). Genes: pyrD (SAMN04488065_2049, A0A1H3Z0V4)
  (S)-dihydroorotate + a quinone = orotate + a quinol [RHEA:30187]

Sub-pathway: UMP from orotate
Step 1 of 2: orotate phosphoribosyltransferase (EC 2.4.2.10). Genes: pyrE (SAMN04488065_1463, A0A1H3XDB0)
  orotidine 5'-phosphate + diphosphate = orotate + 5-phospho-alpha-D-ribose 1-diphosphate [RHEA:10380]
Step 2 of 2: orotidine-5'-phosphate decarboxylase (EC 4.1.1.23). Genes: pyrF (SAMN04488065_2787, A0A1H4AII5)
  orotidine 5'-phosphate + H(+) = UMP + CO2 [RHEA:11596]
